Organism: Halobacillus trueperi. Proteins placed by automatic annotation (unreviewed entries).

Sub-pathway: biotin from 7,8-diaminononanoate
Step 2 of 2: biotin synthase (EC 2.8.1.6). Genes: bioB (DYE48_03070, A0A3E0JCH5)
  (4R,5S)-dethiobiotin + (sulfur carrier)-SH + 2 reduced [2Fe-2S]-[ferredoxin] + 2 S-adenosyl-L-methionine = (sulfur carrier)-H + biotin + 2 5'-deoxyadenosine + 2 L-methionine + 2 oxidized [2Fe-2S]-[ferredoxin] [RHEA:22060]

Not placed at a step:
Member: 8-amino-7-oxononanoate synthase (EC 2.3.1.47). Genes: DYE48_08395 (A0A3E0J9Y8)
  6-carboxyhexanoyl-[ACP] + L-alanine + H(+) = (8S)-8-amino-7-oxononanoate + holo-[ACP] + CO2 [RHEA:42288]

Pathway: biotin biosynthesis (cofactor biosynthesis) in Halobacillus trueperi.
